Pathway: RNA degradation - Porphyromonas crevioricanis
KEGG pathway pcre03018
Organism: Porphyromonas crevioricanis (Prokaryotes > Bacteria > Bacteroidota > Porphyromonas)
Genes are placed on KEGG's reference pathway by orthology. The organism may not use every step.
Class: Genetic Information Processing > Folding, sorting and degradation

[Genes]
* eno (NCTC12858_01469): Enolase [K01689; EC 4.2.1.11]
* pnp (NCTC12858_00387): Polyribonucleotide nucleotidyltransferase [K00962; EC 2.7.7.8]
* rnr (NCTC12858_01300): Ribonuclease R [K12573; EC 3.1.13.1]
* cshA_2 (NCTC12858_01165): DEAD-box ATP-dependent RNA helicase CshA [K05592; EC 5.6.2.7]
* recQ_1 (NCTC12858_00889): ATP-dependent DNA helicase recQ [K03654; EC 5.6.2.4]
* recQ_2 (NCTC12858_01466): ATP-dependent DNA helicase recQ [K03654; EC 5.6.2.4]
* rho (NCTC12858_00400): Transcription termination factor Rho [K03628]
* rny (NCTC12858_00528): Ribonuclease Y [K18682; EC 3.1.-.-]
* pfkA_2 (NCTC12858_00903): 6-phosphofructokinase isozyme 1 [K00850; EC 2.7.1.11]
* dnaK (NCTC12858_00798): Heat shock protein 70 [K04043]
* groL (NCTC12858_00557): chaperonin GroEL [K04077; EC 5.6.1.7]
* cca (NCTC12858_00003): CCA-adding enzyme [K00970; EC 2.7.7.19]
